Tetrahydrofolate interconversion in Methylophilales bacterium MBRS-H7

Class: One-carbon metabolism. Proteins placed by automatic annotation (unreviewed entries).

Member: glycine hydroxymethyltransferase (EC 2.1.2.1). Genes: glyA (VI33_01060, A0A0H4J327)
  (6R)-5,10-methylene-5,6,7,8-tetrahydrofolate + glycine + H2O = (6S)-5,6,7,8-tetrahydrofolate + L-serine [RHEA:15481]
Member: methylenetetrahydrofolate reductase (NADH) (EC 1.5.1.54); methylenetetrahydrofolate reductase [NAD(P)H] (EC 1.5.1.20). Genes: VI33_02885 (A0A0H4IYY4)
  (6S)-5-methyl-5,6,7,8-tetrahydrofolate + NAD(+) = (6R)-5,10-methylene-5,6,7,8-tetrahydrofolate + NADH + H(+) [RHEA:19821]
Member: formate--tetrahydrofolate ligase (EC 6.3.4.3). Genes: fhs (VI33_00520, A0A0H4IZR2)
  (6S)-5,6,7,8-tetrahydrofolate + formate + ATP = (6R)-10-formyltetrahydrofolate + ADP + phosphate [RHEA:20221]
Member: methylenetetrahydrofolate dehydrogenase (NADP(+)) (EC 1.5.1.5); methenyltetrahydrofolate cyclohydrolase (EC 3.5.4.9). Genes: folD (VI33_03155, A0A0H4J127)
  (6R)-5,10-methylene-5,6,7,8-tetrahydrofolate + NADP(+) = (6R)-5,10-methenyltetrahydrofolate + NADPH [RHEA:22812]
  (6R)-5,10-methenyltetrahydrofolate + H2O = (6R)-10-formyltetrahydrofolate + H(+) [RHEA:23700]
